MapMan bin: Protein modification > targeting peptide maturation > mitochondrion > MPP mitochondrial signal peptidase heterodimer > subunit alpha
Species: Allium sativum
Database: MapMan bin assignment (PLAZA 5.0)
Identifier: 18.11.2.2.1
Parent bin: Protein modification > targeting peptide maturation > mitochondrion > MPP mitochondrial signal peptidase heterodimer

Genes assigned to this bin (4):
Asa0G01920 Asa0G05541 Asa4G05932 Asa7G00417
